Translation factors in Methylovirgula ligni BW863

Genome GCF_004135935.1 (Alphaproteobacteria); 11 of 21 orthologous groups present.

- TufA, Translation elongation factor EF-Tu, a GTPase (COG0050): CWB41_RS15665 (WP_115836066.1, 396 aa)
- Pth, Peptidyl-tRNA hydrolase (COG0193; EC 3.1.1.29): CWB41_RS01460 (WP_115835748.1, 196 aa)
  an N-acyl-L-alpha-aminoacyl-tRNA + H2O = an N-acyl-L-amino acid + a tRNA + H(+)
- PrfA, Protein chain release factor RF1 (COG0216): CWB41_RS03605 (WP_115837247.1, 356 aa)
- Efp, Translation elongation factor P (EF-P)/translation initiation factor 5A (eIF-5A) (COG0231): CWB41_RS05195 (WP_115835512.1, 189 aa)
- Tsf, Translation elongation factor EF-Ts (COG0264): CWB41_RS12530 (WP_115837592.1, 309 aa)
- InfC, Translation initiation factor IF-3 (COG0290): CWB41_RS01960 (WP_115835664.1, 175 aa)
- InfA, Translation initiation factor IF-1 (COG0361): CWB41_RS14940 (WP_115836191.1, 72 aa)
- FusA, Translation elongation factor EF-G, a GTPase (COG0480): CWB41_RS04385 (WP_115835400.1, 652 aa), CWB41_RS15670 (WP_115836065.1, 691 aa)
- InfB, Translation initiation factor IF-2, a GTPase (COG0532): CWB41_RS03355 (WP_115837288.1, 887 aa)
- PrfB, Protein chain release factor PrfB (COG1186): CWB41_RS05705 (WP_115835175.1, 140 aa), CWB41_RS10410 (WP_115836781.1, 376 aa)
- PrfC, Peptide chain release factor RF-3 (COG4108): CWB41_RS01720 (WP_115835702.1, 535 aa)
Not found in this genome: SUI1 (COG0023), SUI2 (COG1093), GCD2 (COG1184), eRF1 (COG1503), GCD7 (COG1601), TIF6 (COG1976), EFB1 (COG2092), SelB (COG3276), TEF1 (COG5256), GCD11 (COG5257)
